Pathway: Other glycan degradation - Buteo buteo (common buzzard)
KEGG pathway bbut00511
Organism: Buteo buteo (common buzzard) (Eukaryotes > Animals > Birds > Accipitriformes)
Genes are placed on KEGG's reference pathway by orthology. The organism may not use every step.
Only part of this genome's gene assignments is listed here.
Class: Metabolism > Glycan biosynthesis and metabolism

Genes:
NEU1 (142026249): sialidase-1 [K01186; EC 3.2.1.18]
MAN2C1 (142039206): alpha-mannosidase [K01191; EC 3.2.1.24]
MANBA (142032807): beta-mannosidase [K01192; EC 3.2.1.25]
FUCA2 (142034478): alpha-L-fucosidase [K01206; EC 3.2.1.51]
FUCA1 (142040115): alpha-L-fucosidase [K01206; EC 3.2.1.51]
ENGASE (142038610): mannosyl-glycoprotein endo-beta-N-acetylglucosaminidase [K01227; EC 3.2.1.96]
AGA (142031158): N4-(beta-N-acetylglucosaminyl)-L-asparaginase [K01444; EC 3.5.1.26]
GLB1 (142043959): beta-galactosidase [K12309; EC 3.2.1.23]
MAN2B1 (142029878): lysosomal alpha-mannosidase [K12311; EC 3.2.1.24]
MAN2B2 (142028833): epididymis-specific alpha-mannosidase [K12312; EC 3.2.1.24]
NEU2 (142032850): sialidase-2/3/4 [K12357; EC 3.2.1.18]
NEU4 (142032907): sialidase-2/3/4 [K12357; EC 3.2.1.18]
NEU3 (142041447): sialidase-2/3/4 [K12357; EC 3.2.1.18]
HEXB (142026770): beta-hexosaminidase subunit beta [K12373; EC 3.2.1.52]
HEXA (142039244): beta-hexosaminidase subunit alpha [K12373; EC 3.2.1.52]
HEXD (142038931): hexosaminidase D [K14459; EC 3.2.1.52]
142045168: hexosaminidase [K14459; EC 3.2.1.52]
GBA2 (142027470): non-lysosomal glucosylceramidase [K17108; EC 3.2.1.45]
